ultra-long-chain fatty acid biosynthesis in Saccharina latissima
Subsystem of 16bestgem Saccharina latissima FEMALE, a genome-scale metabolic model of Saccharina latissima. It holds 20 reactions and 16 genes.

1. RXN-20332
   malonyl-CoA + cerotoyl-CoA + H+ → 3-oxooctacosanoyl-CoA + CO2 + CoA  (cytosol)
   Genes: (S_latissima_F_contig190_5490_1) or (S_latissima_F_contig930_17076_1) or (S_latissima_F_contig651_14290_1) or (S_latissima_F_contig637_14176_1) or (S_latissima_F_contig84_16267_1) or (S_latissima_F_contig663_14388_1) or (S_latissima_F_contig2860_8907_1) or (S_latissima_F_contig651_14291_1)

2. RXN-20333
   3-oxooctacosanoyl-CoA + NADPH + H+ → (3R)-3-hydroxyoctacosanoyl-CoA + NADP+  (cytosol)
   Genes: (S_latissima_F_contig578_13554_1 and S_latissima_F_contig578_13553_1) or (S_latissima_F_contig270_8432_1)

3. RXN-20334
   (3R)-3-hydroxyoctacosanoyl-CoA → trans-octacos-2-enoyl-CoA + H2O  (cytosol)
   Genes: (S_latissima_F_contig26_8123_1) or (S_latissima_F_contig941_17160_1) or (S_latissima_F_contig331_9967_1)

4. RXN-20335
   trans-octacos-2-enoyl-CoA + NADPH + H+ → octacosanoyl-CoA + NADP+  (cytosol)
   Genes: (S_latissima_F_contig356_10393_1) or (S_latissima_F_contig2475_7755_1)

5. RXN-20336
   malonyl-CoA + octacosanoyl-CoA + H+ → 3-oxotriacontanoyl-CoA + CO2 + CoA  (cytosol)
   Genes: (S_latissima_F_contig190_5490_1) or (S_latissima_F_contig930_17076_1) or (S_latissima_F_contig651_14290_1) or (S_latissima_F_contig637_14176_1) or (S_latissima_F_contig84_16267_1) or (S_latissima_F_contig663_14388_1) or (S_latissima_F_contig2860_8907_1) or (S_latissima_F_contig651_14291_1)

6. RXN-20337
   3-oxotriacontanoyl-CoA + NADPH + H+ → (3R)-3-hydroxytriacontanoyl-CoA + NADP+  (cytosol)
   Genes: (S_latissima_F_contig578_13554_1 and S_latissima_F_contig578_13553_1) or (S_latissima_F_contig270_8432_1)

7. RXN-20338
   (3R)-3-hydroxytriacontanoyl-CoA → trans-triaconta-2-enoyl-CoA + H2O  (cytosol)
   Genes: (S_latissima_F_contig941_17160_1) or (S_latissima_F_contig26_8123_1) or (S_latissima_F_contig331_9967_1)

8. RXN-20339
   trans-triaconta-2-enoyl-CoA + NADPH + H+ → triacontanoyl-CoA + NADP+  (cytosol)
   Genes: (S_latissima_F_contig356_10393_1) or (S_latissima_F_contig2475_7755_1)

9. RXN-20340
   malonyl-CoA + triacontanoyl-CoA + H+ → 3-oxodotriacontanoyl-CoA + CO2 + CoA  (cytosol)
   Genes: (S_latissima_F_contig190_5490_1) or (S_latissima_F_contig930_17076_1) or (S_latissima_F_contig651_14290_1) or (S_latissima_F_contig637_14176_1) or (S_latissima_F_contig84_16267_1) or (S_latissima_F_contig663_14388_1) or (S_latissima_F_contig2860_8907_1) or (S_latissima_F_contig651_14291_1)

10. RXN-20341
   3-oxodotriacontanoyl-CoA + NADPH + H+ → (3R)-3-hydroxydotriacontanoyl-CoA + NADP+  (cytosol)
   Genes: (S_latissima_F_contig578_13554_1 and S_latissima_F_contig578_13553_1) or (S_latissima_F_contig270_8432_1)

11. RXN-20342
   (3R)-3-hydroxydotriacontanoyl-CoA → trans-dotriaconta-2-enoyl-CoA + H2O  (cytosol)
   Genes: (S_latissima_F_contig26_8123_1) or (S_latissima_F_contig941_17160_1) or (S_latissima_F_contig331_9967_1)

12. RXN-20343
   trans-dotriaconta-2-enoyl-CoA + NADPH + H+ → dotriacontanoyl-CoA + NADP+  (cytosol)
   Genes: (S_latissima_F_contig356_10393_1) or (S_latissima_F_contig2475_7755_1)

13. RXN-20344
   malonyl-CoA + dotriacontanoyl-CoA + H+ → 3-oxotetratriacontanoyl-CoA + CO2 + CoA  (cytosol)
   Genes: (S_latissima_F_contig663_14388_1) or (S_latissima_F_contig930_17076_1) or (S_latissima_F_contig637_14176_1) or (S_latissima_F_contig190_5490_1) or (S_latissima_F_contig651_14290_1) or (S_latissima_F_contig84_16267_1) or (S_latissima_F_contig2860_8907_1) or (S_latissima_F_contig651_14291_1)

14. RXN-20345
   3-oxotetratriacontanoyl-CoA + NADPH + H+ → NADP+ + (3R)-3-hydroxytetratriacontanoyl-CoA  (cytosol)
   Genes: (S_latissima_F_contig578_13554_1 and S_latissima_F_contig578_13553_1) or (S_latissima_F_contig270_8432_1)

15. RXN-20346
   (3R)-3-hydroxytetratriacontanoyl-CoA → trans-tetratriaconta-2-enoyl-CoA + H2O  (cytosol)
   Genes: (S_latissima_F_contig941_17160_1) or (S_latissima_F_contig26_8123_1) or (S_latissima_F_contig331_9967_1)

16. RXN-20347
   trans-tetratriaconta-2-enoyl-CoA + NADPH + H+ → tetratriacontanoyl-CoA + NADP+  (cytosol)
   Genes: (S_latissima_F_contig356_10393_1) or (S_latissima_F_contig2475_7755_1)

17. RXN-20348
   malonyl-CoA + tetratriacontanoyl-CoA + H+ → 3-oxohexatriacontanoyl-CoA + CO2 + CoA  (cytosol)
   Genes: (S_latissima_F_contig637_14176_1) or (S_latissima_F_contig651_14290_1) or (S_latissima_F_contig190_5490_1) or (S_latissima_F_contig663_14388_1) or (S_latissima_F_contig84_16267_1) or (S_latissima_F_contig930_17076_1) or (S_latissima_F_contig2860_8907_1) or (S_latissima_F_contig651_14291_1)

18. RXN-20349
   3-oxohexatriacontanoyl-CoA + NADPH + H+ → (3R)-3-hydroxyhexatriacontanoyl-CoA + NADP+  (cytosol)
   Genes: (S_latissima_F_contig578_13554_1 and S_latissima_F_contig578_13553_1) or (S_latissima_F_contig270_8432_1)

19. RXN-20350
   (3R)-3-hydroxyhexatriacontanoyl-CoA → trans-hexatriaconta-2-enoyl-CoA + H2O  (cytosol)
   Genes: (S_latissima_F_contig26_8123_1) or (S_latissima_F_contig941_17160_1) or (S_latissima_F_contig331_9967_1)

20. RXN-20351
   trans-hexatriaconta-2-enoyl-CoA + NADPH + H+ → hexatriacontanoyl-CoA + NADP+  (cytosol)
   Genes: (S_latissima_F_contig356_10393_1) or (S_latissima_F_contig2475_7755_1)

Genes: S_latissima_F_contig190_5490_1, S_latissima_F_contig930_17076_1, S_latissima_F_contig651_14290_1, S_latissima_F_contig637_14176_1, S_latissima_F_contig84_16267_1, S_latissima_F_contig663_14388_1, S_latissima_F_contig2860_8907_1, S_latissima_F_contig651_14291_1, S_latissima_F_contig578_13554_1, S_latissima_F_contig578_13553_1, S_latissima_F_contig270_8432_1, S_latissima_F_contig26_8123_1, S_latissima_F_contig941_17160_1, S_latissima_F_contig331_9967_1, S_latissima_F_contig356_10393_1, S_latissima_F_contig2475_7755_1